# Pinene, camphor and geraniol degradation - Amycolatopsis mediterranei S699
KEGG pathway amm00907
Organism: Amycolatopsis mediterranei S699 (Prokaryotes > Bacteria > Actinomycetota > Amycolatopsis)
Derived from the reference map by orthology, which does not show that the pathway is active here.
Class: Metabolism > Metabolism of terpenoids and polyketides

Reactions
* 3-Hydroxy-3-(4-methylpent-3-en-1-yl)glutaryl-CoA => 7-Methyl-3-oxo-6-octenoyl-CoA. 3-Hydroxy-3-(4-methylpent-3-en-1-yl)glutaryl-CoA <=> 7-Methyl-3-oxo-6-octenoyl-CoA + Acetate (R08090, EC 4.1.3.4). Catalysed by hydroxymethylglutaryl-CoA lyase: hmgL (AMES_0971), hmgL (AMES_1452).
* 7-Methyl-3-oxo-6-octenoyl-CoA => 5-Methylhex-4-enoyl-CoA. 7-Methyl-3-oxo-6-octenoyl-CoA + CoA <=> 5-Methylhex-4-enoyl-CoA + Acetyl-CoA (R08091, EC 2.3.1.16). Catalysed by acetyl-CoA acyltransferase: fadA (AMES_3810), fadA (AMES_7081), fadA (AMES_2603), fadA (AMES_4558).
* (2E)-5-Methylhexa-2,4-dienoyl-CoA => 3-Hydroxy-5-methylhex-4-enoyl-CoA. (2E)-5-Methylhexa-2,4-dienoyl-CoA + H2O <=> 3-Hydroxy-5-methylhex-4-enoyl-CoA (R08093, EC 4.2.1.17). Catalysed by enoyl-CoA hydratase: paaG (AMES_0540), paaG (AMES_1603); 3-hydroxyacyl-CoA dehydrogenase / enoyl-CoA hydratase / 3-hydroxybutyryl-CoA epimerase: fadB (AMES_7775).
* 3-Hydroxy-5-methylhex-4-enoyl-CoA => 5-Methyl-3-oxo-4-hexenoyl-CoA. 3-Hydroxy-5-methylhex-4-enoyl-CoA + NAD+ <=> 5-Methyl-3-oxo-4-hexenoyl-CoA + NADH + H+ (R08094, EC 1.1.1.35). Catalysed by 3-hydroxyacyl-CoA dehydrogenase / enoyl-CoA hydratase / 3-hydroxybutyryl-CoA epimerase: fadB.
* 5-Methyl-3-oxo-4-hexenoyl-CoA => 3-Methylcrotonyl-CoA. 5-Methyl-3-oxo-4-hexenoyl-CoA + CoA <=> 3-Methylcrotonyl-CoA + Acetyl-CoA (R08095, EC 2.3.1.16). Catalysed by acetyl-CoA acyltransferase: fadA.
* cis-2-Methyl-5-isopropylhexa-2,5-dienoyl-CoA => 3-Hydroxy-2,6-dimethyl-5-methylene-heptanoyl-CoA. cis-2-Methyl-5-isopropylhexa-2,5-dienoyl-CoA + H2O <=> 3-Hydroxy-2,6-dimethyl-5-methylene-heptanoyl-CoA (R06411, EC 4.2.1.17). Catalysed by enoyl-CoA hydratase: paaG; 3-hydroxyacyl-CoA dehydrogenase / enoyl-CoA hydratase / 3-hydroxybutyryl-CoA epimerase: fadB.
* trans-2-Methyl-5-isopropylhexa-2,5-dienoyl-CoA => 3-Hydroxy-2,6-dimethyl-5-methylene-heptanoyl-CoA. trans-2-Methyl-5-isopropylhexa-2,5-dienoyl-CoA + H2O <=> 3-Hydroxy-2,6-dimethyl-5-methylene-heptanoyl-CoA (R06412, EC 4.2.1.17). Catalysed by enoyl-CoA hydratase: paaG; 3-hydroxyacyl-CoA dehydrogenase / enoyl-CoA hydratase / 3-hydroxybutyryl-CoA epimerase: fadB.
* Links (R)-(+)-Citronellal and Citronellate. (R)-(+)-Citronellal + NAD+ + H2O <=> Citronellate + NADH + H+ (R08087, EC 1.2.1.-). Catalysed by citronellol/citronellal dehydrogenase: AMES_2861.
* Citronellyl-CoA => Geranoyl-CoA. Citronellyl-CoA + Acceptor <=> Geranoyl-CoA + Reduced acceptor (R08089, EC 1.3.99.-). Catalysed by citronellyl-CoA dehydrogenase: acd (AMES_5247).
* Links (S)-(-)-Citronellal and Citronellate. (S)-(-)-Citronellal + NAD+ + H2O <=> Citronellate + NADH + H+ (R08096, EC 1.2.1.-). Catalysed by citronellol/citronellal dehydrogenase: AMES_2861.
* Links beta-Citronellol and (R)-(+)-Citronellal. beta-Citronellol + NAD+ <=> (R)-(+)-Citronellal + NADH + H+ (R10125, EC 1.1.1.-). Catalysed by citronellol/citronellal dehydrogenase: AMES_2861.
* Links (-)-Citronellol and (S)-(-)-Citronellal. (-)-Citronellol + NAD+ <=> (S)-(-)-Citronellal + NADH + H+ (R10126, EC 1.1.1.-). Catalysed by citronellol/citronellal dehydrogenase: AMES_2861.
